Galactose metabolism in Hypsibius exemplaris

Class: Carbohydrate metabolism. Proteins placed by automatic annotation (unreviewed entries).

Member: aldose 1-epimerase (EC 5.1.3.3). Genes: BV898_01597 (A0A1W0XAI7)
  alpha-D-glucose = beta-D-glucose [RHEA:10264]
  alpha-D-galactose = beta-D-galactose [RHEA:28675]
Member: UDP-glucose--hexose-1-phosphate uridylyltransferase (EC 2.7.7.12). Genes: BV898_08781 (A0A1W0WPD6)
  alpha-D-galactose 1-phosphate + UDP-alpha-D-glucose = alpha-D-glucose 1-phosphate + UDP-alpha-D-galactose [RHEA:13989]
Member: UDP-glucose 4-epimerase (EC 5.1.3.2); UDP-N-acetylglucosamine 4-epimerase (EC 5.1.3.7). Genes: BV898_11189 (A0A1W0WHS7), BV898_02804 (A0A1W0X7H3)
  UDP-alpha-D-glucose = UDP-alpha-D-galactose [RHEA:22168]
  UDP-N-acetyl-alpha-D-glucosamine = UDP-N-acetyl-alpha-D-galactosamine [RHEA:20517]
